Organism: Kineococcus rhizosphaerae. Proteins placed by automatic annotation (unreviewed entries).

Member: coproporphyrinogen III oxidase (coproporphyrin-forming) (EC 1.3.3.15). Genes: CLV37_101576 (A0A2T0RB20)
  coproporphyrinogen III + 3 O2 = coproporphyrin III + 3 H2O2 [RHEA:43436]
Member: coproporphyrin ferrochelatase (EC 4.99.1.9). Genes: cpfC (CLV37_101650, A0A2T0RB68)
  Fe-coproporphyrin III + 2 H(+) = coproporphyrin III + Fe(2+) [RHEA:49572]

Pathway: protoheme biosynthesis (porphyrin-containing compound metabolism) in Kineococcus rhizosphaerae.
